Organism: Oryza sativa Japonica Group
Source: MapMan bin assignment (MapMan store resource 541)

Genes assigned to this bin (1):
- LOC4325173 (protein DELETION OF SUV3 SUPPRESSOR 1(I))

MapMan bin: RNA processing > RNA export > TREX-2 ribonucleoparticle (RNP) trafficking complex > regulatory component DSS1/Sem1
Identifier: 16.3.3.4
Parent bin: RNA processing > RNA export > TREX-2 ribonucleoparticle (RNP) trafficking complex
